Glycolysis in Cyclobacterium qasimii

Class: Carbohydrate degradation. Proteins placed by automatic annotation (unreviewed entries).

Sub-pathway: D-glyceraldehyde 3-phosphate and glycerone phosphate from D-glucose
Step 2 of 4: glucose-6-phosphate isomerase (EC 5.3.1.9). Genes: pgi (CQA01_34450, A0A512CFA2)
  alpha-D-glucose 6-phosphate = beta-D-fructose 6-phosphate [RHEA:11816]
Step 3 of 4: 6-phosphofructokinase (EC 2.7.1.11). Genes: pfkA (CQA01_00780, A0A512C5Q2), pfkA2 (CQA01_35280, A0A512CFJ5)
  beta-D-fructose 6-phosphate + ATP = beta-D-fructose 1,6-bisphosphate + ADP + H(+) [RHEA:16109]
Step 4 of 4: fructose-bisphosphate aldolase (EC 4.1.2.13). Genes: fbaA (CQA01_10970, A0A512C8Q5)
  beta-D-fructose 1,6-bisphosphate = D-glyceraldehyde 3-phosphate + dihydroxyacetone phosphate [RHEA:14729]

Sub-pathway: D-glyceraldehyde 3-phosphate from glycerone phosphate
Step 1 of 1: triose-phosphate isomerase (EC 5.3.1.1). Genes: tpiA (CQA01_20590, A0A512CBI2)
  D-glyceraldehyde 3-phosphate = dihydroxyacetone phosphate [RHEA:18585]

Sub-pathway: pyruvate from D-glyceraldehyde 3-phosphate
Step 2 of 5: phosphoglycerate kinase (EC 2.7.2.3). Genes: pgk (CQA01_23510, A0A512CCC0)
  (2R)-3-phosphoglycerate + ATP = (2R)-3-phospho-glyceroyl phosphate + ADP [RHEA:14801]
Step 3 of 5: phosphoglycerate mutase (2,3-diphosphoglycerate-dependent) (EC 5.4.2.11); phosphoglycerate mutase (2,3-diphosphoglycerate-independent) (EC 5.4.2.12). Genes: gpmA (CQA01_17040, A0A512CAG9), gpmI (CQA01_18780, A0A512CAV4)
  (2R)-2-phosphoglycerate = (2R)-3-phosphoglycerate [RHEA:15901]
Step 4 of 5: phosphopyruvate hydratase (EC 4.2.1.11). Genes: eno (CQA01_16900, A0A512CAC3), eno2 (CQA01_32080, A0A512CEN3)
  (2R)-2-phosphoglycerate = phosphoenolpyruvate + H2O [RHEA:10164]
Step 5 of 5: pyruvate kinase (EC 2.7.1.40). Genes: CQA01_14580 (A0A512C9Q2), pykA (CQA01_35200, A0A512CFM1)
  pyruvate + ATP = phosphoenolpyruvate + ADP + H(+) [RHEA:18157]
